Organism: Salinicoccus sediminis. Proteins placed by automatic annotation (unreviewed entries).

Sub-pathway: IMP from 5-formamido-1-(5-phospho-D-ribosyl)imidazole-4-carboxamide
Step 1 of 1: IMP cyclohydrolase (EC 3.5.4.10); phosphoribosylaminoimidazolecarboxamide formyltransferase (EC 2.1.2.3). Genes: purH (WN59_09160, A0A0M2SJE4)
  IMP + H2O = 5-formamido-1-(5-phospho-D-ribosyl)imidazole-4-carboxamide [RHEA:18445]
  (6R)-10-formyltetrahydrofolate + 5-amino-1-(5-phospho-beta-D-ribosyl)imidazole-4-carboxamide = 5-formamido-1-(5-phospho-D-ribosyl)imidazole-4-carboxamide + (6S)-5,6,7,8-tetrahydrofolate [RHEA:22192]

Sub-pathway: N(1)-(5-phospho-D-ribosyl)glycinamide from 5-phospho-alpha-D-ribose 1-diphosphate
Step 1 of 2: amidophosphoribosyltransferase (EC 2.4.2.14). Genes: purF (WN59_09175, A0A0M2SGC6)
  5-phospho-beta-D-ribosylamine + L-glutamate + diphosphate = 5-phospho-alpha-D-ribose 1-diphosphate + L-glutamine + H2O [RHEA:14905]
Step 2 of 2: phosphoribosylamine--glycine ligase (EC 6.3.4.13). Genes: purD (WN59_09155, A0A0M2SMD2)
  5-phospho-beta-D-ribosylamine + glycine + ATP = N(1)-(5-phospho-beta-D-ribosyl)glycinamide + ADP + phosphate + H(+) [RHEA:17453]

Sub-pathway: N(2)-formyl-N(1)-(5-phospho-D-ribosyl)glycinamide from N(1)-(5-phospho-D-ribosyl)glycinamide (10-formyl THF route)
Step 1 of 1: phosphoribosylglycinamide formyltransferase 1 (EC 2.1.2.2). Genes: purN (WN59_09165, A0A0M2SLN9)
  N(1)-(5-phospho-beta-D-ribosyl)glycinamide + (6R)-10-formyltetrahydrofolate = N(2)-formyl-N(1)-(5-phospho-beta-D-ribosyl)glycinamide + (6S)-5,6,7,8-tetrahydrofolate + H(+) [RHEA:15053]

Sub-pathway: 5-amino-1-(5-phospho-D-ribosyl)imidazole from N(2)-formyl-N(1)-(5-phospho-D-ribosyl)glycinamide
Step 1 of 2: phosphoribosylformylglycinamidine synthase (EC 6.3.5.3). Genes: purS (WN59_09190, A0A0M2SLP4), purL (WN59_09180, A0A0M2SMD8)
  N(2)-formyl-N(1)-(5-phospho-beta-D-ribosyl)glycinamide + L-glutamine + ATP + H2O = 2-formamido-N(1)-(5-O-phospho-beta-D-ribosyl)acetamidine + L-glutamate + ADP + phosphate + H(+) [RHEA:17129]
Step 1 of 2: phosphoribosylformylglycinamidine synthase (EC 6.3.5.3); glutaminase (EC 3.5.1.2). Genes: purQ (WN59_09185, A0A0M2SJE8)
  N(2)-formyl-N(1)-(5-phospho-beta-D-ribosyl)glycinamide + L-glutamine + ATP + H2O = 2-formamido-N(1)-(5-O-phospho-beta-D-ribosyl)acetamidine + L-glutamate + ADP + phosphate + H(+) [RHEA:17129]
  L-glutamine + H2O = L-glutamate + NH4(+) [RHEA:15889]
Step 2 of 2: phosphoribosylformylglycinamidine cyclo-ligase (EC 6.3.3.1). Genes: purM (WN59_09170, A0A0M2SHL9)
  2-formamido-N(1)-(5-O-phospho-beta-D-ribosyl)acetamidine + ATP = 5-amino-1-(5-phospho-beta-D-ribosyl)imidazole + ADP + phosphate + H(+) [RHEA:23032]

Sub-pathway: 5-amino-1-(5-phospho-D-ribosyl)imidazole-4-carboxylate from 5-amino-1-(5-phospho-D-ribosyl)imidazole (N5-CAIR route)
Step 1 of 2: 5-(carboxyamino)imidazole ribonucleotide synthase (EC 6.3.4.18). Genes: purK (WN59_09200, A0A0M2SGD2)
  5-amino-1-(5-phospho-beta-D-ribosyl)imidazole + hydrogencarbonate + ATP = 5-carboxyamino-1-(5-phospho-D-ribosyl)imidazole + ADP + phosphate + 2 H(+) [RHEA:19317]
Step 2 of 2: 5-(carboxyamino)imidazole ribonucleotide mutase (EC 5.4.99.18). Genes: purE (WN59_09205, A0A0M2SME3)
  5-carboxyamino-1-(5-phospho-D-ribosyl)imidazole + H(+) = 5-amino-1-(5-phospho-D-ribosyl)imidazole-4-carboxylate [RHEA:13193]

Sub-pathway: 5-amino-1-(5-phospho-D-ribosyl)imidazole-4-carboxamide from 5-amino-1-(5-phospho-D-ribosyl)imidazole-4-carboxylate
Step 1 of 2: phosphoribosylaminoimidazolesuccinocarboxamide synthase (EC 6.3.2.6). Genes: purC (WN59_09195, A0A0M2SHM6), purC (WN59_06895, A0A0M2SJ72)
  5-amino-1-(5-phospho-D-ribosyl)imidazole-4-carboxylate + L-aspartate + ATP = (2S)-2-[5-amino-1-(5-phospho-beta-D-ribosyl)imidazole-4-carboxamido]succinate + ADP + phosphate + 2 H(+) [RHEA:22628]
Step 2 of 2: adenylosuccinate lyase (EC 4.3.2.2). Genes: WN59_08380 (A0A0M2SKT0)
  (2S)-2-[5-amino-1-(5-phospho-beta-D-ribosyl)imidazole-4-carboxamido]succinate = 5-amino-1-(5-phospho-beta-D-ribosyl)imidazole-4-carboxamide + fumarate [RHEA:23920]
  N(6)-(1,2-dicarboxyethyl)-AMP = fumarate + AMP [RHEA:16853]

Pathway: IMP biosynthesis via de novo pathway (purine metabolism) in Salinicoccus sediminis.
